Pathway: Cell cycle - Caulobacter - Sinorhizobium numidicum
KEGG pathway enu04112
Organism: Sinorhizobium numidicum (Prokaryotes > Bacteria > Alphaproteobacteria > Sinorhizobium)
Derived from the reference map by orthology, which does not show that the pathway is active here.
Class: Cellular Processes > Cell growth and death

## Interactions and regulation (reference wiring, genes placed by orthology)
* PYH37_003262 [pleC]/PYH37_004266 [pleC] activates PYH37_003539 [pleD] by phosphorylation.
* PYH37_003262 [pleC]/PYH37_004266 [pleC] inhibits PYH37_003538 [divK] by dephosphorylation.
* PYH37_003262 [pleC]/PYH37_004266 [pleC] binds PYH37_003238 [divJ].
* PYH37_003538 [divK] inhibits PYH37_004183 [cckA].
* PYH37_004183 [cckA] activates PYH37_005272 [chpT] by phosphorylation.
* PYH37_005272 [chpT] activates ctrA by phosphorylation.
* PYH37_005272 [chpT] inhibits cpdR1 by phosphorylation.
* ctrA induces expression of PYH37_003538 [divK], ftsQ, ftsZ, ftsA, ftsW, murG, PYH37_003148 [ccrM], PYH37_000388 [flp]/PYH37_002331 [flp]/PYH37_005121 [flp] and PYH37_003539 [pleD].
* PYH37_003238 [divJ] activates PYH37_003538 [divK] and PYH37_003539 [pleD] by phosphorylation.
* dnaA induces expression of PYH37_003373 [dnaB].
* lon inhibits PYH37_003148 [ccrM].
* The complex of clpP/PYH37_004860 [clpP] + clpX inhibits ctrA.
* The complex of clpP/PYH37_004860 [clpP] + clpX inhibits cpdR1.

## Genes
* lon (PYH37_003495): endopeptidase La [K01338; EC 3.4.21.53]
* clpP (PYH37_003493): ATP-dependent Clp endopeptidase proteolytic subunit ClpP [K01358; EC 3.4.21.92]
* PYH37_004860: ATP-dependent Clp protease proteolytic subunit [K01358; EC 3.4.21.92]
* dnaA (PYH37_002571): chromosomal replication initiator protein DnaA [K02313]
* PYH37_003373: replicative DNA helicase [K02314; EC 5.6.2.3]
* PYH37_003539: PleD family two-component system response regulator [K02488; EC 2.7.7.65]
* murG (PYH37_004645): undecaprenyldiphospho-muramoylpentapeptide beta-N-acetylglucosaminyltransferase [K02563; EC 2.4.1.227]
* PYH37_000388: Flp family type IVb pilin [K02651]
* PYH37_002331: Flp family type IVb pilin [K02651]
* PYH37_005121: Flp family type IVb pilin [K02651]
* ftsZ (PYH37_004490): cell division protein FtsZ [K03531]
* ftsZ (PYH37_004637): cell division protein FtsZ [K03531]
* clpX (PYH37_003494): ATP-dependent Clp protease ATP-binding subunit ClpX [K03544]
* ftsW (PYH37_004646): putative lipid II flippase FtsW [K03588; EC 2.4.99.28]
* ftsQ (PYH37_004639): cell division protein FtsQ [K03589]
* ftsA (PYH37_004638): cell division protein FtsA [K03590]
* PYH37_003262: ATP-binding protein [K07716; EC 2.7.13.3]
* PYH37_004266: HAMP domain-containing histidine kinase [K07716; EC 2.7.13.3]
* PYH37_003238: HAMP domain-containing histidine kinase [K11357; EC 2.7.13.3]
* PYH37_003538: response regulator [K11443]
* rseP (PYH37_003750): RIP metalloprotease RseP [K11749; EC 3.4.24.-]
* PYH37_003148: site-specific DNA-methyltransferase [K13581; EC 2.1.1.72]
* ctrA (PYH37_005270): cell cycle two-component system response regulator CtrA [K13584]
* PYH37_004183: response regulator [K13587; EC 2.7.13.3]
* PYH37_005272: histidine phosphotransferase family protein [K13588]
* cpdR1 (PYH37_005375): response regulator CpdR1 [K13589]
